Target: Acsl3
Organism: Mus musculus (translated from human by orthology)
Evidence: text mining, prediction, high-throughput screens or automatic expansion of pathway diagrams; not curated as such by hand
Identifier: Q9CZW4
Protein name: Fatty acid CoA ligase Acsl3

Text-mined or predicted regulation:
1. Esr1 (Estrogen receptor) regulates transcription of Acsl3 [HTRIdb, PAZAR, DoRothEA confidence D; PMID 18414489]
2. Transcription factors without a cited paper, each regulates transcription of Acsl3: Arid2, Arid3a, Cebpb, Cebpg, Esrra, Fosl1, Foxa2, Gata6, Hmbox1, Ikzf1, Jund, Meis2, Mybl2, Nr1h2, Nr2f6, Sox6, Zeb2, Zfp644, Znf750 [ReMap, DoRothEA confidence D]; Cebpa, Fos, Foxp1 [PAZAR, ReMap, DoRothEA confidence B]; Ctcf, Ets1, Foxa1, Gata2, Gata3, Hnf4a, Mitf, Stat1, Tal1, Tfap2c, Tp53 [PAZAR, DoRothEA confidence D]; E2f4 [HOCOMOCO, PAZAR, DoRothEA confidence C]; Fosl2, Gabpa [ENCODE-proximal]; Pou2f1 [RegNetwork, TRED, DoRothEA confidence D]; Srebf1 [ENCODE-proximal, ReMap, DoRothEA confidence D]